Monobactam biosynthesis - Mesorhizobium opportunistum
KEGG pathway mop00261
Organism: Mesorhizobium opportunistum (Prokaryotes > Bacteria > Alphaproteobacteria > Mesorhizobium)
The steps and any description are KEGG's general ones. This genome's genes are matched to them by orthology.
Class: Metabolism > Biosynthesis of other secondary metabolites

[Reactions]
* L-Aspartate => 4-Phospho-L-aspartate. ATP + L-Aspartate <=> ADP + 4-Phospho-L-aspartate (R00480, EC 2.7.2.4). Catalysed by aspartate kinase: Mesop_1659.
* Sulfate => Adenylyl sulfate. ATP + Sulfate <=> Diphosphate + Adenylyl sulfate (R00529, EC 2.7.7.4). Catalysed by bifunctional enzyme CysN/CysC: Mesop_2106, Mesop_5463; sulfate adenylyltransferase subunit 2: Mesop_2107, Mesop_5464.
* Pyruvate + L-Aspartate 4-semialdehyde => (2S,4S)-4-Hydroxy-2,3,4,5-tetrahydrodipicolinate. L-Aspartate 4-semialdehyde + Pyruvate <=> (2S,4S)-4-Hydroxy-2,3,4,5-tetrahydrodipicolinate + H2O (R10147, EC 4.3.3.7). Catalysed by 4-hydroxy-tetrahydrodipicolinate synthase: Mesop_0279, Mesop_2761, Mesop_5335.
* (2S,4S)-4-Hydroxy-2,3,4,5-tetrahydrodipicolinate => 2,3,4,5-Tetrahydrodipicolinate. 2,3,4,5-Tetrahydrodipicolinate + NAD+ + H2O <=> (2S,4S)-4-Hydroxy-2,3,4,5-tetrahydrodipicolinate + NADH + H+ (R04198, EC 1.17.1.8). Catalysed by 4-hydroxy-tetrahydrodipicolinate reductase: Mesop_0784, Mesop_5182.
* (2S,4S)-4-Hydroxy-2,3,4,5-tetrahydrodipicolinate => 2,3,4,5-Tetrahydrodipicolinate. 2,3,4,5-Tetrahydrodipicolinate + NADP+ + H2O <=> (2S,4S)-4-Hydroxy-2,3,4,5-tetrahydrodipicolinate + NADPH + H+ (R04199, EC 1.17.1.8). Catalysed by 4-hydroxy-tetrahydrodipicolinate reductase: Mesop_0784, Mesop_5182.

[Other genes on the map]
* Mesop_0970: aspartate-semialdehyde dehydrogenase [K00133; EC 1.2.1.11]
